Alpha-ribazole biosynthesis in Kineothrix alysoides

Class: Nucleoside biosynthesis. Proteins placed by automatic annotation (unreviewed entries).

Sub-pathway: alpha-ribazole from 5,6-dimethylbenzimidazole
Step 1 of 2: nicotinate-nucleotide--dimethylbenzimidazole phosphoribosyltransferase (EC 2.4.2.21). Genes: EDD76_10833 (A0A4R1QU57)
  5,6-dimethylbenzimidazole + nicotinate beta-D-ribonucleotide = alpha-ribazole 5'-phosphate + nicotinate + H(+) [RHEA:11196]
